# Base excision repair - Mycoplasma tauri
KEGG pathway mtau03410
Organism: Mycoplasma tauri (Prokaryotes > Bacteria > Mycoplasmatota > Mycoplasma)
The steps and any description are KEGG's general ones. This genome's genes are matched to them by orthology.
Only part of this genome's gene assignments is listed here.
Class: Genetic Information Processing > Replication and repair

Genes
* ligA (JS510_01715): DNA ligase (NAD+) [K01972; EC 6.5.1.2]
* JS510_00465: uracil-DNA glycosylase [K03648; EC 3.2.2.27]
* mutM (JS510_01690): formamidopyrimidine-DNA glycosylase [K10563; EC 3.2.2.23, 4.2.99.18]
